Protoporphyrin-IX biosynthesis in Cytobacillus praedii

Class: Porphyrin-containing compound metabolism. Proteins placed by automatic annotation (unreviewed entries).

Sub-pathway: 5-aminolevulinate from L-glutamyl-tRNA(Glu)
Step 1 of 2: glutamyl-tRNA reductase (EC 1.2.1.70). Genes: hemA (E0Y62_16360, A0A4R1ATS5)
  (S)-4-amino-5-oxopentanoate + tRNA(Glu) + NADP(+) = L-glutamyl-tRNA(Glu) + NADPH + H(+) [RHEA:12344]
Step 2 of 2: glutamate-1-semialdehyde 2,1-aminomutase (EC 5.4.3.8). Genes: hemL (E0Y62_11160, A0A4R1AUK1), hemL (E0Y62_16385, A0A4R1AYK9)
  (S)-4-amino-5-oxopentanoate = 5-aminolevulinate [RHEA:14265]

Sub-pathway: coproporphyrinogen-III from 5-aminolevulinate
Step 1 of 4: porphobilinogen synthase (EC 4.2.1.24). Genes: hemB (E0Y62_16380, A0A4R1ASJ9)
  2 5-aminolevulinate = porphobilinogen + 2 H2O + H(+) [RHEA:24064]
Step 3 of 4: uroporphyrinogen-III synthase (EC 4.2.1.75). Genes: E0Y62_16375 (A0A4R1AZE9)
  hydroxymethylbilane = uroporphyrinogen III + H2O [RHEA:18965]
Step 4 of 4: uroporphyrinogen decarboxylase (EC 4.1.1.37). Genes: hemE (E0Y62_06705, A0A4R1B142)
  uroporphyrinogen III + 4 H(+) = coproporphyrinogen III + 4 CO2 [RHEA:19865]
